16bestgem Chordaria linearis: L-arginine degradation IV (arginine decarboxylase/agmatine deiminase pathway)
Organism: Chordaria linearis
3 reactions and 3 genes.

1. L-Arginine carboxy-lyase (ARGDECARBOX-RXN)
   L-arginine + H+ -> agmatine + CO2  (cytosol)
   Genes: C_linearis_contig8_15696_1

2. Agmatine iminohydrolase (AGMATINE-DEIMINASE-RXN)
   H2O + agmatine -> ammonium + N-carbamoylputrescine  (cytosol)
   Genes: C_linearis_contig96_17017_1

3. N-Carbamoylputrescine amidohydrolase (N-CARBAMOYLPUTRESCINE-AMIDASE-RXN)
   2 H+ + N-carbamoylputrescine + H2O -> putrescine + CO2 + ammonium  (cytosol)
   Genes: C_linearis_contig11_1406_1

Genes: C_linearis_contig96_17017_1, C_linearis_contig8_15696_1, C_linearis_contig11_1406_1